# Nucleotide excision repair - Aspergillus oryzae
KEGG pathway aor03420
Organism: Aspergillus oryzae (Eukaryotes > Fungi > Ascomycetes > Eurotiomycetes)
Genes are placed on KEGG's reference pathway by orthology. The organism may not use every step.
Class: Genetic Information Processing > Replication and repair

Genes:
- unnamed protein product (AO090005001517): 3'-5' DNA helicase [K03657; EC 5.6.2.4]
- unnamed protein product (AO090009000684): SCF ubiquitin ligase, Rbx1 component [K03868; EC 2.3.2.32]
- unnamed protein product (AO090120000394): cullins [K10609]
- unnamed protein product (AO090023000521): damage-specific DNA binding complex, subunit DDB1 [K10610]
- unnamed protein product (AO090003000289): nucleotide excision repair complex XPC-HR23B, subunit XPC/DPB11 [K10838]
- unnamed protein product (AO090026000480): nucleotide excision repair complex XPC-HR23B, subunit XPC/DPB11 [K10838]
- unnamed protein product (AO090009000655): nucleotide excision repair factor NEF2, RAD23 component [K10839]
- unnamed protein product (AO090003001280): transcription-coupled repair protein CSA, contains WD40 domain [K10570]
- unnamed protein product (AO090011000342): transcription-coupled repair protein CSB/RAD26 (contains SNF2 family DNA-dependent ATPase domain) [K10841]
- unnamed protein product (AO090003000491): RNA polymerase II, large subunit [K03006; EC 2.7.7.6]
- unnamed protein product (AO090038000568): RNA polymerase II, second largest subunit [K03010; EC 2.7.7.6]
- unnamed protein product (AO090026000333): RNA polymerase II, subunit POLR2C/RPB3 [K03011]
- unnamed protein product (AO090005001477): RNA polymerase II, fourth largest subunit [K03012]
- unnamed protein product (AO090005000619): DNA-directed RNA polymerase subunit E' [K03015]
- unnamed protein product (AO090011000849): predicted protein [K03017]
- unnamed protein product (AO090026000830): RNA polymerase, subunit L [K03008]
- unnamed protein product (AO090023000639): predicted E3 ubiquitin ligase containing RING finger, subunit of transcription/repair factor TFIIH and CDK-activating kinase assembly factor [K10842]
- unnamed protein product (AO090701000281): Cdk activating kinase (CAK)/RNA polymerase II transcription initiation/nucleotide excision repair factor TFIIH/TFIIK, cyclin H subunit [K06634]
- unnamed protein product (AO090102000536): RNA polymerase II transcription initiation/nucleotide excision repair factor TFIIH, 3'-5' helicase subunit SSL2 [K10843; EC 5.6.2.4]
- unnamed protein product (AO090012000485): RNA polymerase II transcription initiation/nucleotide excision repair factor TFIIH, 5'-3' helicase subunit RAD3 [K10844; EC 5.6.2.3]
- unnamed protein product (AO090701000553): predicted protein [K10845]
- unnamed protein product (AO090003001052): RNA polymerase II transcription initiation/nucleotide excision repair factor TFIIH, subunit TFB1 [K03141]
- unnamed protein product (AO090102000640): RNA polymerase II transcription initiation/nucleotide excision repair factor TFIIH, subunit SSL1 [K03142]
- unnamed protein product (AO090026000670): RNA polymerase II transcription initiation/nucleotide excision repair factor TFIIH, subunit TFB4 [K03143]
- unnamed protein product (AO090206000056): RNA polymerase II transcription initiation/nucleotide excision repair factor TFIIH, subunit TFB2 [K03144]
- unnamed protein product (AO090005001549): 5'-3' exonuclease [K10846]
- unnamed protein product (AO090003001345): DNA excision repair protein XPA/XPAC/RAD14 [K10847]
- unnamed protein product (AO090001000751): single-stranded DNA-binding replication protein A (RPA), large (70 kD) subunit and related ssDNA-binding proteins [K07466]
- unnamed protein product (AO090023000503): single-stranded DNA-binding replication protein A (RPA), medium (30 kD) subunit [K10739]
- unnamed protein product (AO090120000138): structure-specific endonuclease ERCC1-XPF, catalytic component XPF/ERCC4 [K10848; EC 3.1.-.-]
- unnamed protein product (AO090023000964): structure-specific endonuclease ERCC1-XPF, ERCC1 component [K10849]
- unnamed protein product (AO090102000174): DNA polymerase delta, catalytic subunit [K02327; EC 2.7.7.7]
- unnamed protein product (AO090102000153): predicted protein [K03504]
- unnamed protein product (AO090023000217): predicted protein [K03505]
- unnamed protein product (AO090005001292): DNA polymerase epsilon, catalytic subunit A [K02324; EC 2.7.7.7]
- unnamed protein product (AO090001000736): DNA polymerase epsilon, subunit B [K02325; EC 2.7.7.7]
- unnamed protein product (AO090003000846): DNA polymerase delta processivity factor (proliferating cell nuclear antigen) [K04802]
- unnamed protein product (AO090026000424): replication factor C, subunit RFC1 (large subunit) [K10754]
- unnamed protein product (AO090005001441): replication factor C, subunit RFC4 [K10755]
- unnamed protein product (AO090701000034): replication factor C, subunit RFC2 [K10755]
- unnamed protein product (AO090003001337): replication factor C, subunit RFC5 [K10756]
- unnamed protein product (AO090026000422): replication factor C, subunit RFC3 [K10756]
- unnamed protein product (AO090011000796): ATP-dependent DNA ligase I [K10747; EC 6.5.1.1, 6.5.1.6, 6.5.1.7]
